MapMan bin: Cellular respiration > pyruvate oxidation > mitochondrial pyruvate dehydrogenase complex > regulation > pyruvate dehydrogenase kinase
Species: Ananas comosus
Database: MapMan bin assignment (PLAZA 5.0)
Identifier: 2.2.1.4.1
Parent bin: Cellular respiration > pyruvate oxidation > mitochondrial pyruvate dehydrogenase complex > regulation

Genes assigned to this bin (1):
- LOC109724325 (pyruvate dehydrogenase (acetyl-transferring) kinase, mitochondrial)
